Organism: Lucilia cuprina. Proteins placed by automatic annotation (unreviewed entries).

Member: 2-methoxy-6-polyprenyl-1,4-benzoquinol methylase (EC 2.1.1.201). Genes: coq5 (FF38_08374, A0A0L0BMK1)
  a 2-methoxy-6-(all-trans-polyprenyl)benzene-1,4-diol + S-adenosyl-L-methionine = a 5-methoxy-2-methyl-3-(all-trans-polyprenyl)benzene-1,4-diol + S-adenosyl-L-homocysteine + H(+) [RHEA:28286]
Member: 3-demethylubiquinol 3-O-methyltransferase (EC 2.1.1.64); polyprenyldihydroxybenzoate methyltransferase (EC 2.1.1.114). Genes: coq3 (FF38_07970, A0A0L0C8T3)
  a 3-demethylubiquinol + S-adenosyl-L-methionine = a ubiquinol + S-adenosyl-L-homocysteine + H(+) [RHEA:44380]
  a 3-demethylubiquinone + S-adenosyl-L-methionine = a ubiquinone + S-adenosyl-L-homocysteine [RHEA:81215]
  a 3,4-dihydroxy-5-(all-trans-polyprenyl)benzoate + S-adenosyl-L-methionine = a 4-hydroxy-3-methoxy-5-(all-trans-polyprenyl)benzoate + S-adenosyl-L-homocysteine + H(+) [RHEA:44452]
Member: 4-hydroxybenzoate polyprenyltransferase (EC 2.5.1.39). Genes: coq2 (FF38_05220, A0A0L0CBW5)
  an all-trans-polyprenyl diphosphate + 4-hydroxybenzoate = a 4-hydroxy-3-(all-trans-polyprenyl)benzoate + diphosphate [RHEA:44504]
  all-trans-decaprenyl diphosphate + 4-hydroxybenzoate = 4-hydroxy-3-(all-trans-decaprenyl)benzoate + diphosphate [RHEA:44564]
  all-trans-nonaprenyl diphosphate + 4-hydroxybenzoate = 4-hydroxy-3-(all-trans-nonaprenyl)benzoate + diphosphate [RHEA:17709]
Member: 4-hydroxy-3-methoxy-5-polyprenylbenzoate decarboxylase (EC 4.1.1.130). Genes: FF38_08396 (A0A0L0BMM1)
  a 4-hydroxy-3-methoxy-5-(all-trans-polyprenyl)benzoate + H(+) = a 2-methoxy-6-(all-trans-polyprenyl)phenol + CO2 [RHEA:81179]
Member: 2-methoxy-6-polyprenylphenol 4-hydroxylase (EC 1.14.15.46); 4-hydroxy-3-polyprenylbenzoate 5-hydroxylase (EC 1.14.15.45). Genes: coq6 (FF38_07614, A0A0L0BZ71)
  a 2-methoxy-6-(all-trans-polyprenyl)phenol + 2 reduced [2Fe-2S]-[ferredoxin] + O2 + 2 H(+) = a 2-methoxy-6-(all-trans-polyprenyl)benzene-1,4-diol + 2 oxidized [2Fe-2S]-[ferredoxin] + H2O [RHEA:81183]
  a 4-hydroxy-3-(all-trans-polyprenyl)benzoate + 2 reduced [2Fe-2S]-[ferredoxin] + O2 + 2 H(+) = a 3,4-dihydroxy-5-(all-trans-polyprenyl)benzoate + 2 oxidized [2Fe-2S]-[ferredoxin] + H2O [RHEA:81195]

Pathway: ubiquinone biosynthesis (cofactor biosynthesis) in Lucilia cuprina.
